A KEGG organism pathway
Organism: Corynebacterium atypicum (Prokaryotes > Bacteria > Actinomycetota > Corynebacterium)
Genes are placed on KEGG's reference pathway by orthology. The organism may not use every step.

Reaction sequence 1
1. 3-Phospho-D-glycerate => 3-Phosphonooxypyruvate. 3-Phospho-D-glycerate + NAD+ <=> 3-Phosphonooxypyruvate + NADH + H+ (R01513, EC 1.1.1.95). Catalysed by D-3-phosphoglycerate dehydrogenase / 2-oxoglutarate reductase: CATYP_06105.
2. 3-Phosphonooxypyruvate => O-Phospho-L-serine. O-Phospho-L-serine + 2-Oxoglutarate <=> 3-Phosphonooxypyruvate + L-Glutamate (R04173, EC 2.6.1.52). Catalysed by phosphoserine aminotransferase: CATYP_03170.
3. O-Phospho-L-serine => L-Serine. O-Phospho-L-serine + H2O <=> L-Serine + Orthophosphate (R00582, EC 3.1.3.3). Catalysed by phosphoserine phosphatase: CATYP_08510.

Reaction sequence 2 (genes listed for only part of it)
1. D-Ribulose 5-phosphate + Formaldehyde => D-arabino-Hex-3-ulose 6-phosphate. Reaction R05338. No gene is listed for this step.
2. D-arabino-Hex-3-ulose 6-phosphate => D-Fructose 6-phosphate. Reaction R05339. No gene is listed for this step.
3. D-Fructose 6-phosphate => D-Fructose 1,6-bisphosphate. ATP + D-Fructose 6-phosphate <=> ADP + D-Fructose 1,6-bisphosphate (R00756, EC 2.7.1.11). Catalysed by ATP-dependent phosphofructokinase / diphosphate-dependent phosphofructokinase: CATYP_06210.
4. D-Fructose 1,6-bisphosphate <=> D-Glyceraldehyde 3-phosphate. D-Fructose 1,6-bisphosphate <=> Glycerone phosphate + D-Glyceraldehyde 3-phosphate (R01068, EC 4.1.2.13). Catalysed by fructose-bisphosphate aldolase, class II: CATYP_09340.

Further reactions
* Glycine => L-Serine. 5,10-Methylenetetrahydrofolate + Glycine + H2O <=> Tetrahydrofolate + L-Serine (R00945, EC 2.1.2.1). Catalysed by glycine hydroxymethyltransferase: CATYP_03675.
* L-Serine => Hydroxypyruvate. L-Serine + Glyoxylate <=> Hydroxypyruvate + Glycine (R00588, EC 2.6.1.45). Catalysed by alanine-glyoxylate transaminase / serine-glyoxylate transaminase / serine-pyruvate transaminase: CATYP_05085.
* 2-Phospho-D-glycerate <=> Phosphoenolpyruvate. 2-Phospho-D-glycerate <=> Phosphoenolpyruvate + H2O (R00658, EC 4.2.1.11). Catalysed by enolase 1/2/3: eno (CATYP_03600).
* Oxaloacetate => (S)-Malate. (S)-Malate + NAD+ <=> Oxaloacetate + NADH + H+ (R00342, EC 1.1.1.37). Catalysed by malate dehydrogenase: CATYP_08145.
* Acetate <=> Acetyl phosphate. ATP + Acetate <=> ADP + Acetyl phosphate (R00315, EC 2.7.2.1). Catalysed by acetate kinase: CATYP_09275.
* Acetyl phosphate <=> Acetyl-CoA. Acetyl-CoA + Orthophosphate <=> CoA + Acetyl phosphate (R00230, EC 2.3.1.8). Catalysed by phosphate acetyltransferase: CATYP_09280.
* (2R)-3-Sulfolactate => 3-Sulfopyruvate. (2R)-3-Sulfolactate + NAD+ <=> 3-Sulfopyruvate + NADH + H+ (R07136, EC 1.1.1.37). Catalysed by malate dehydrogenase: CATYP_08145.
* D-Fructose 1,6-bisphosphate => D-Fructose 6-phosphate. D-Fructose 1,6-bisphosphate + H2O <=> D-Fructose 6-phosphate + Orthophosphate (R00762, EC 3.1.3.11). Catalysed by fructose-1,6-bisphosphatase II: glpX (CATYP_03715).
* L-Serine => 5,10-Methylenetetrahydromethanopterin. L-Serine + 5,6,7,8-Tetrahydromethanopterin <=> 5,10-Methylenetetrahydromethanopterin + Glycine + H2O (R09099, EC 2.1.2.1). Catalysed by glycine hydroxymethyltransferase: CATYP_03675.
* 2-Phospho-D-glycerate <=> 3-Phospho-D-glycerate (R01518, EC 5.4.2.11). Catalysed by 2,3-bisphosphoglycerate-dependent phosphoglycerate mutase: gpmA (CATYP_01575).
* Formate => CO2. Formate + NAD+ <=> H+ + CO2 + NADH (R00519, EC 1.17.1.9). Catalysed by formate dehydrogenase major subunit: CATYP_06995, CATYP_07000; formate dehydrogenase iron-sulfur subunit: CATYP_06990.

Name of this pathway: Methane metabolism - Corynebacterium atypicum
KEGG pathway cax00680
Class: Metabolism > Energy metabolism

Modules complete in this genome
* Serine biosynthesis, glycerate-3P => serine (M00020)
